EMBL GEMs Bacillus okuhidensis DSM 13666: Transport
Organism: Bacillus okuhidensis DSM 13666
94 reactions and 95 genes.
The model file names no subsystems; reactions are grouped by the subsystem or pathway that their identifiers have in BiGG, VMH, KEGG or MetaCyc, so a group may be only a fragment of its pathway.

1. 2  hydroxymethyl phenol transport inout via proton symport
   H+ [extracellular space] + 2 Hydroxymethyl phenol [extracellular space] <=> H+ [cytosol] + 2 Hydroxymethyl phenol [cytosol]

2. 2 Phosphoglycolate transport inout via proton symport
   H+ [extracellular space] + 2-Phosphoglycolate [extracellular space] <=> 2-Phosphoglycolate [cytosol] + H+ [cytosol]

3. 3  AMP transport inout via proton symport
   3'-AMP [extracellular space] + H+ [extracellular space] <=> H+ [cytosol] + 3'-AMP [cytosol]

4. 3  CMP transport in via proton symport
   3'-cmp [extracellular space] + H+ [extracellular space] <=> H+ [cytosol] + 3'-cmp [cytosol]

5. Guanosine 3  phsophate transport inout via proton symport
   3'-GMP [extracellular space] + H+ [extracellular space] <=> H+ [cytosol] + 3'-GMP [cytosol]

6. 3  UMP transport in via proton symport
   3'-UMP [extracellular space] + H+ [extracellular space] <=> H+ [cytosol] + 3'-UMP [cytosol]

7. 5 Methylthio D ribose transport inout via proton symport
   5-Methylthio-D-ribose [extracellular space] + H+ [extracellular space] <=> 5-Methylthio-D-ribose [cytosol] + H+ [cytosol]

8. L arabinitol transport via passive diffusion
   L Arabinitol [extracellular space] <=> L Arabinitol [cytosol]

9. N-Acetyl-D-glucosamine transport via PEP:Pyr PTS
   Phosphoenolpyruvate [cytosol] + N-Acetyl-D-glucosamine [extracellular space] => N-Acetyl-D-glucosamine 6-phosphate [cytosol] + Pyruvate [cytosol]
   Genes: FED51_RS15615 [WP_010899218_1] and ptsP [WP_053430566_1] and nagE [WP_053432149_1]

10. Agmatine/putrescine antiporter (periplasm)
   Putrescine [cytosol] + Agmatine [periplasm] <=> Agmatine [cytosol] + Putrescine [periplasm]
   Genes: FED51_RS11175 [WP_053431079_1]

11. L-arabinose transport via ABC system, EC 3.6.3.17
   ATP [cytosol] + H2O [cytosol] + L-Arabinose [extracellular space] => ADP [cytosol] + L-Arabinose [cytosol] + H+ [cytosol] + Phosphate [cytosol]
   Genes: FED51_RS05510 [WP_053431827_1] or (FED51_RS04760 [WP_010897076_1] and FED51_RS01055 [WP_053432037_1] and FED51_RS04755 [WP_053432579_1])

12. Arbutin transport via PEPPyr PTS
   Phosphoenolpyruvate [cytosol] + Arbutin [extracellular space] => Arbutin 6-phosphate [cytosol] + Pyruvate [cytosol]
   Genes: FED51_RS15615 [WP_010899218_1] and ptsP [WP_053430566_1] and FED51_RS01750 [WP_053432237_1]

13. Beta Alanine transport in via proton symport
   Beta-Alanine [extracellular space] + H+ [extracellular space] => Beta-Alanine [cytosol] + H+ [cytosol]
   Genes: FED51_RS11175 [WP_053431079_1]

14. R R  butanediol transport
   R R 2 3 Butanediol [cytosol] <=> R R 2 3 Butanediol [extracellular space]

15. Calcium efflux  via ABC system, EC 3.6.3, 3.6.3.8
   ATP [cytosol] + Calcium [cytosol] + H2O [cytosol] => ADP [cytosol] + H+ [cytosol] + Phosphate [cytosol] + Calcium [extracellular space]
   Genes: FED51_RS12770 [WP_010898666_1]

16. Cadmium transport out via ABC system, EC 3.6.3.46
   ATP [cytosol] + Cadmium [cytosol] + H2O [cytosol] => ADP [cytosol] + H+ [cytosol] + Phosphate [cytosol] + Cadmium [extracellular space]
   Genes: FED51_RS04090 [WP_053432492_1]

17. Oligo-cellulose (6) transport via ABC system
   ATP [cytosol] + H2O [cytosol] + Cellulose (n=6 repeating units) [extracellular space] => ADP [cytosol] + H+ [cytosol] + Phosphate [cytosol] + Cellulose (n=6 repeating units) [cytosol]

18. Choline transport via ABC system
   ATP [cytosol] + H2O [cytosol] + Choline [extracellular space] => ADP [cytosol] + Choline [cytosol] + H+ [cytosol] + Phosphate [cytosol]
   Genes: FED51_RS13400 [WP_010898798_1] and phnE [WP_053432174_1]

19. Cobalt transport via ABC system
   ATP [cytosol] + H2O [cytosol] + Co2+ [extracellular space] => ADP [cytosol] + Co2+ [cytosol] + H+ [cytosol] + Phosphate [cytosol]
   Genes: FED51_RS00990 [WP_010896348_1] and FED51_RS00985 [WP_041820068_1] and FED51_RS00980 [WP_053432311_1]

20. Cytosine transport in via proton symport
   Cytosine [extracellular space] + H+ [extracellular space] => Cytosine [cytosol] + H+ [cytosol]
   Genes: WP_083445537.1

21. Copper export via ATPase, EC 3.6.3.4
   ATP [cytosol] + Cu2+ [cytosol] + H2O [cytosol] => ADP [cytosol] + H+ [cytosol] + Phosphate [cytosol] + Cu2+ [extracellular space]
   Genes: FED51_RS03160 [WP_053432279_1]

22. Cytidine transport in via proton symport
   Cytidine [extracellular space] + H+ [extracellular space] => Cytidine [cytosol] + H+ [cytosol]
   Genes: FED51_RS07930 [WP_053431472_1]

23. D-alanine transport via proton symport
   D-Alanine [extracellular space] + H+ [extracellular space] <=> D-Alanine [cytosol] + H+ [cytosol]
   Genes: FED51_RS20830 [WP_010900157_1] or WP_053430825.1 or FED51_RS09485 [WP_053431301_1]

24. Dextrin transport in via proton symport
   H+ [extracellular space] + Dextrin [extracellular space] => H+ [cytosol] + Dextrin [cytosol]

25. D-serine transport via proton symport
   H+ [extracellular space] + D-Serine [extracellular space] <=> H+ [cytosol] + D-Serine [cytosol]
   Genes: FED51_RS20830 [WP_010900157_1]

26. Iron (II) transport via ABC system
   ATP [cytosol] + H2O [cytosol] + Fe2+ [extracellular space] => ADP [cytosol] + Fe2+ [cytosol] + H+ [cytosol] + Phosphate [cytosol]
   Genes: ychF [WP_010900175_1] or obgE [WP_053431607_1]

27. Iron  III  dicitrate transport via ABC system
   ATP [cytosol] + H2O [cytosol] + 2 Citrate [extracellular space] + Fe3+ [extracellular space] => ADP [cytosol] + 2 Citrate [cytosol] + Fe3+ [cytosol] + H+ [cytosol] + Phosphate [cytosol]
   Genes: FED51_RS19370 [WP_053430146_1] and FED51_RS19365 [WP_053430147_1] and FED51_RS19360 [WP_053430148_1]

28. D-fructose transport via PEP:Pyr PTS
   Phosphoenolpyruvate [cytosol] + D-Fructose [extracellular space] => D-Fructose 1-phosphate [cytosol] + Pyruvate [cytosol]
   Genes: FED51_RS04410 [WP_053432541_1] or (FED51_RS15615 [WP_010899218_1] and ptsP [WP_053430566_1] and FED51_RS04410 [WP_053432541_1])

29. Fumarate reversible transport via symport
   Fumarate [extracellular space] + H+ [extracellular space] <=> Fumarate [cytosol] + H+ [cytosol]
   Genes: WP_010899468.1

30. Galactitol transport via PEP:Pyr PTS
   Phosphoenolpyruvate [cytosol] + Galactitol [extracellular space] => Galactitol 1-phosphate [cytosol] + Pyruvate [cytosol]

31. D-galacturonate transport via proton symport, reversible
   D-Galacturonate [extracellular space] + H+ [extracellular space] <=> D-Galacturonate [cytosol] + H+ [cytosol]
   Genes: FED51_RS13120 [WP_010898743_1]

32. D-glucose transport via ABC system, EC 3.6.3.17
   ATP [cytosol] + H2O [cytosol] + D-Glucose [extracellular space] => ADP [cytosol] + D-Glucose [cytosol] + H+ [cytosol] + Phosphate [cytosol]
   Genes: WP_010897246.1 and FED51_RS06885 [WP_053431584_1] and FED51_RS06880 [WP_053431585_1]

33. D gluconate transport via proton symport
   H+ [extracellular space] + D Gluconate [extracellular space] => H+ [cytosol] + D Gluconate [cytosol]
   Genes: FED51_RS04320 [WP_053432527_1]

34. D-gluconate transport via proton symport, reversible
   D-Gluconate [extracellular space] + H+ [extracellular space] <=> D-Gluconate [cytosol] + H+ [cytosol]
   Genes: FED51_RS04320 [WP_053432527_1]

35. D-glucose transport via PEP:Pyr PTS
   Phosphoenolpyruvate [cytosol] + D-Glucose [extracellular space] => D-Glucose 6-phosphate [cytosol] + Pyruvate [cytosol]
   Genes: FED51_RS15615 [WP_010899218_1] and ptsP [WP_053430566_1] and ptsG [WP_053432549_1]

36. D-glucuronate transport via proton symport, reversible
   D-Glucuronate [extracellular space] + H+ [extracellular space] <=> D-Glucuronate [cytosol] + H+ [cytosol]
   Genes: FED51_RS13120 [WP_010898743_1]

37. L-glutamine transport via ABC system, EC 3.6.3.21
   ATP [cytosol] + H2O [cytosol] + L-Glutamine [extracellular space] => ADP [cytosol] + L-Glutamine [cytosol] + H+ [cytosol] + Phosphate [cytosol]
   Genes: FED51_RS01085 [WP_010896353_1] and FED51_RS01080 [WP_053432042_1] and FED51_RS01090 [WP_053432043_1]

38. L glutamate transport via proton symport  reversible
   L-Glutamate [extracellular space] + H+ [extracellular space] <=> L-Glutamate [cytosol] + H+ [cytosol]
   Genes: FED51_RS19515 [WP_053430127_1]

39. Na+/glutamate symport
   L-Glutamate [extracellular space] + Sodium [extracellular space] => L-Glutamate [cytosol] + Sodium [cytosol]
   Genes: FED51_RS19515 [WP_053430127_1]

40. Glycine betaine transport via ABC system
   ATP [cytosol] + H2O [cytosol] + Glycine betaine [extracellular space] => ADP [cytosol] + Glycine betaine [cytosol] + H+ [cytosol] + Phosphate [cytosol]
   Genes: FED51_RS13400 [WP_010898798_1] and phnE [WP_053432174_1]

41. Glycine betaine transport via proton symport, reversible
   Glycine betaine [extracellular space] + H+ [extracellular space] <=> Glycine betaine [cytosol] + H+ [cytosol]
   Genes: FED51_RS13385 [WP_053430860_1]

42. Sn-Glycerol 3-phosphate transport via ABC system, EC 3.6.3.20
   ATP [cytosol] + H2O [cytosol] + Glycerol 3-phosphate [extracellular space] => ADP [cytosol] + Glycerol 3-phosphate [cytosol] + H+ [cytosol] + Phosphate [cytosol]
   Genes: (FED51_RS06080 [WP_041821317_1] and FED51_RS06090 [WP_053431685_1] and FED51_RS06085 [WP_053431686_1]) or (FED51_RS06375 [WP_010897310_1] and FED51_RS14875 [WP_010899070_1] and FED51_RS14885 [WP_053430646_1] and FED51_RS14880 [WP_053430647_1])

43. Glycerol transport via uniport (facilitated diffusion)
   Glycerol [extracellular space] => Glycerol [cytosol]
   Genes: FED51_RS06155 [WP_010897262_1]

44. Hexadecanoate transport via proton symport
   H+ [periplasm] + Hexadecanoate (n-C16:0) [periplasm] => H+ [cytosol] + Hexadecanoate (n-C16:0) [cytosol]
   Genes: FED51_RS19260 [WP_053431910_1]

45. Hexanesulfonate transport via ABC system
   ATP [cytosol] + H2O [cytosol] + Hexanesulfonate [extracellular space] => ADP [cytosol] + H+ [cytosol] + Phosphate [cytosol] + Hexanesulfonate [cytosol]

46. L histidine reversible transport via proton symport
   H+ [extracellular space] + L-Histidine [extracellular space] <=> H+ [cytosol] + L-Histidine [cytosol]
   Genes: FED51_RS11175 [WP_053431079_1]

47. Hydroquinone transport inout via proton symport
   H+ [extracellular space] + Hydroquinone [extracellular space] <=> H+ [cytosol] + Hydroquinone [cytosol]

48. Indoleacetaldehyde transport  extracellular
   Indole 3 acetaldehyde [cytosol] <=> Indole 3 acetaldehyde [extracellular space]

49. Potassium transport via uniport (facilitated diffusion)
   Potassium [extracellular space] => Potassium [cytosol]
   Genes: WP_010899481.1

50. Lactose transport via ABC system (import)
   ATP [cytosol] + H2O [cytosol] + Lactose [extracellular space] => ADP [cytosol] + H+ [cytosol] + Lactose [cytosol] + Phosphate [cytosol]
   Genes: FED51_RS06270 [WP_053431659_1] and FED51_RS06265 [WP_053431660_1] and WP_053431661.1

51. L lysine transport out via proton antiport reversible
   L-Lysine [cytosol] + H+ [extracellular space] => H+ [cytosol] + L-Lysine [extracellular space]
   Genes: FED51_RS02490 [WP_053432170_1] or FED51_RS02500 [WP_083445646_1]

52. D malate transport in via proton symport
   H+ [extracellular space] + D-Malate [extracellular space] => H+ [cytosol] + D-Malate [cytosol]

53. Malate HNa lactate antiporter
   L-Lactate [cytosol] + Sodium [cytosol] + 2 H+ [extracellular space] + L-Malate [extracellular space] => 2 H+ [cytosol] + L-Malate [cytosol] + L-Lactate [extracellular space] + Sodium [extracellular space]
   Genes: nhaC [WP_053430075_1]

54. L malate reversible transport via proton symport
   H+ [extracellular space] + L-Malate [extracellular space] <=> H+ [cytosol] + L-Malate [cytosol]
   Genes: WP_010899468.1

55. Namalate symporter
   L-Malate [extracellular space] + Sodium [extracellular space] => L-Malate [cytosol] + Sodium [cytosol]
   Genes: FED51_RS02270 [WP_053432135_1]

56. Maltose transport via ABC system, EC 3.6.3.19
   ATP [cytosol] + H2O [cytosol] + Maltose [extracellular space] => ADP [cytosol] + H+ [cytosol] + Maltose [cytosol] + Phosphate [cytosol]
   Genes: (WP_010897246.1 and FED51_RS06885 [WP_053431584_1] and FED51_RS06880 [WP_053431585_1]) or (FED51_RS11415 [WP_010898380_1] and FED51_RS11420 [WP_010898381_1] and FED51_RS11425 [WP_053431053_1]) or (FED51_RS10515 [WP_041821527_1] and FED51_RS10510 [WP_053431164_1] and FED51_RS10505 [WP_053431973_1]) or (FED51_RS06375 [WP_010897310_1] and FED51_RS14875 [WP_010899070_1] and FED51_RS14885 [WP_053430646_1] and FED51_RS14880 [WP_053430647_1])

57. MALTHPabc
   ATP [cytosol] + H2O [cytosol] + Maltoheptaose [extracellular space] => ADP [cytosol] + H+ [cytosol] + Maltoheptaose [cytosol] + Phosphate [cytosol]
   Genes: WP_010897246.1 and FED51_RS06885 [WP_053431584_1] and FED51_RS06880 [WP_053431585_1]

58. L-methionine transport via ABC system
   ATP [cytosol] + H2O [cytosol] + L-Methionine [extracellular space] => ADP [cytosol] + H+ [cytosol] + L-Methionine [cytosol] + Phosphate [cytosol]
   Genes: FED51_RS17715 [WP_053430328_1] and FED51_RS17705 [WP_053430329_1] and FED51_RS17710 [WP_083445608_1]

59. L methionine S oxide transport via ABC system
   ATP [cytosol] + H2O [cytosol] + L Methionine S oxide [extracellular space] => ADP [cytosol] + H+ [cytosol] + Phosphate [cytosol] + L Methionine S oxide [cytosol]
   Genes: FED51_RS17715 [WP_053430328_1] and FED51_RS17705 [WP_053430329_1] and FED51_RS17710 [WP_083445608_1]

60. L methionine R oxide transport via ABC system
   ATP [cytosol] + H2O [cytosol] + L methionine R oxide [extracellular space] => ADP [cytosol] + H+ [cytosol] + Phosphate [cytosol] + L methionine R oxide [cytosol]
   Genes: FED51_RS17715 [WP_053430328_1] and FED51_RS17705 [WP_053430329_1] and FED51_RS17710 [WP_083445608_1]

61. Magnesium transport in/out via permease (no H+)
   Magnesium [extracellular space] => Magnesium [cytosol]
   Genes: mgtE [WP_041820189_1]

62. Manganese transport via ABC system, EC 3.6.3.35
   ATP [cytosol] + H2O [cytosol] + Mn2+ [extracellular space] => ADP [cytosol] + H+ [cytosol] + Mn2+ [cytosol] + Phosphate [cytosol]
   Genes: WP_053430726.1 or (FED51_RS07650 [WP_010897559_1] and FED51_RS07655 [WP_010897560_1])

63. Mannitol transport via PEP:Pyr PTS
   Phosphoenolpyruvate [cytosol] + D-Mannitol [extracellular space] => D-Mannitol 1-phosphate [cytosol] + Pyruvate [cytosol]
   Genes: FED51_RS15615 [WP_010899218_1] and FED51_RS19685 [WP_053430109_1] and ptsP [WP_053430566_1]

64. Manganese transport in via proton symport
   H+ [extracellular space] + Mn2+ [extracellular space] => H+ [cytosol] + Mn2+ [cytosol]
   Genes: FED51_RS09710 [WP_083445544_1]

65. Sodium proton antiporter (H:NA is 2)
   Sodium [cytosol] + 2 H+ [extracellular space] => 2 H+ [cytosol] + Sodium [extracellular space]
   Genes: FED51_RS17055 [WP_053430423_1]

66. Ammonia ireversible transport (periplasm)
   H+ [periplasm] + Ammonium [periplasm] => H+ [cytosol] + Ammonium [cytosol]
   Genes: FED51_RS19585 [WP_010899959_1]

67. Nickel transport via ABC system, EC 3.6.3.24
   ATP [cytosol] + H2O [cytosol] + Nickel [extracellular space] => ADP [cytosol] + H+ [cytosol] + Nickel [cytosol] + Phosphate [cytosol]

68. Nitrite transport out via proton antiport
   Nitrite [cytosol] + H+ [extracellular space] => H+ [cytosol] + Nitrite [extracellular space]
   Genes: FED51_RS01365 [WP_053432078_1]

69. Nitrate transport in via nitrite antiport
   Nitrite [cytosol] + Nitrate [extracellular space] => Nitrate [cytosol] + Nitrite [extracellular space]
   Genes: FED51_RS03450 [WP_053432401_1]

70. O-antigen unit (O5) translocase
   H+ [periplasm] + Undecaprenyl diphosphate galactose-rhamnose-mannose-abequose-acetyl [cytosol] => H+ [cytosol] + Undecaprenyl diphosphate galactose-rhamnose-mannose-abequose-acetyl [periplasm]

71. O-antigen unit (O5) translocase
   Undecaprenyl diphosphate galactose-rhamnose-mannose-abequose-acetyl [periplasm] => Undecaprenyl diphosphate galactose-rhamnose-mannose-abequose-acetyl [extracellular space]

72. Octadecanoate transport via proton symport
   H+ [periplasm] + Octadecanoate (n-C18:0) [periplasm] => H+ [cytosol] + Octadecanoate (n-C18:0) [cytosol]

73. Octadecenoate transport via proton symport
   H+ [periplasm] + Octadecenoate (n-C18:1) [periplasm] => H+ [cytosol] + Octadecenoate (n-C18:1) [cytosol]

74. L phenylalanine reversible transport via proton symport
   H+ [extracellular space] + L-Phenylalanine [extracellular space] <=> H+ [cytosol] + L-Phenylalanine [cytosol]
   Genes: FED51_RS11175 [WP_053431079_1]

75. Phosphate transport via ABC system, EC 3.6.3.27
   ATP [cytosol] + H2O [cytosol] + Phosphate [extracellular space] => ADP [cytosol] + H+ [cytosol] + 2 Phosphate [cytosol]
   Genes: pstC [WP_010899137_1] and FED51_RS15200 [WP_010899138_1] and pstA [WP_053430604_1] and pstB [WP_053430605_1]

76. Phosphate transport in/out via three Na+ symporter
   3 Sodium [extracellular space] + Phosphate [extracellular space] => 3 Sodium [cytosol] + Phosphate [cytosol]
   Genes: FED51_RS07425 [WP_010897518_1] or WP_053431500.1

77. L-proline transport via ABC system
   ATP [cytosol] + H2O [cytosol] + L-Proline [extracellular space] => ADP [cytosol] + H+ [cytosol] + Phosphate [cytosol] + L-Proline [cytosol]
   Genes: FED51_RS13400 [WP_010898798_1] and phnE [WP_053432174_1]

78. Raffinose transport in via proton symport
   H+ [extracellular space] + Raffinose [extracellular space] => H+ [cytosol] + Raffinose [cytosol]

79. Salicin transport via PEP:Pyr PTS
   Phosphoenolpyruvate [cytosol] + Salicin [extracellular space] => Pyruvate [cytosol] + Salicin 6-phosphate [cytosol]
   Genes: FED51_RS15615 [WP_010899218_1] and ptsP [WP_053430566_1] and FED51_RS01750 [WP_053432237_1]

80. Sulfate transport in via proton symport
   H+ [extracellular space] + Sulfate [extracellular space] => H+ [cytosol] + Sulfate [cytosol]
   Genes: FED51_RS02345 [WP_010896592_1] or FED51_RS08120 [WP_010897653_1]

81. Sulfur diffusion
   Sulfur [extracellular space] <=> Sulfur [cytosol]
   Genes: none (spontaneous)

82. Sucrose transport via PEP:Pyr PTS
   Phosphoenolpyruvate [cytosol] + Sucrose [extracellular space] => Pyruvate [cytosol] + Sucrose 6-phosphate [cytosol]
   Genes: (FED51_RS15615 [WP_010899218_1] and FED51_RS18190 [WP_053430297_1] and ptsP [WP_053430566_1]) or (FED51_RS15615 [WP_010899218_1] and ptsP [WP_053430566_1] and FED51_RS09835 [WP_053431254_1])

83. Tartrate/succinate antiporter
   Succinate [cytosol] + L-tartrate [extracellular space] <=> L-tartrate [cytosol] + Succinate [extracellular space]

84. Thymidine transport in via proton symport
   H+ [extracellular space] + Thymidine [extracellular space] => H+ [cytosol] + Thymidine [cytosol]
   Genes: FED51_RS07930 [WP_053431472_1]

85. Trehalose  transport via ABC system
   ATP [cytosol] + H2O [cytosol] + Trehalose [extracellular space] => ADP [cytosol] + H+ [cytosol] + Phosphate [cytosol] + Trehalose [cytosol]
   Genes: WP_010897246.1 and FED51_RS06885 [WP_053431584_1] and FED51_RS06880 [WP_053431585_1]

86. Trehalose transport via PEP:Pyr PTS, EC 2.7.1.69
   Phosphoenolpyruvate [cytosol] + Trehalose [extracellular space] => Pyruvate [cytosol] + Alpha,alpha'-Trehalose 6-phosphate [cytosol]
   Genes: treP [WP_010898372_1] and FED51_RS15615 [WP_010899218_1] and ptsP [WP_053430566_1]

87. L tryptophan reversible transport via proton symport
   H+ [extracellular space] + L-Tryptophan [extracellular space] <=> H+ [cytosol] + L-Tryptophan [cytosol]
   Genes: FED51_RS11175 [WP_053431079_1]

88. L tyrosine reversible transport via proton symport
   H+ [extracellular space] + L-Tyrosine [extracellular space] <=> H+ [cytosol] + L-Tyrosine [cytosol]
   Genes: FED51_RS11175 [WP_053431079_1]

89. Uracil transport in via proton symport
   H+ [extracellular space] + Uracil [extracellular space] => H+ [cytosol] + Uracil [cytosol]
   Genes: WP_053430918.1

90. D-xylose transport via ABC system
   ATP [cytosol] + H2O [cytosol] + D-Xylose [extracellular space] => ADP [cytosol] + H+ [cytosol] + Phosphate [cytosol] + D-Xylose [cytosol]
   Genes: (WP_010897246.1 and FED51_RS06885 [WP_053431584_1] and FED51_RS06880 [WP_053431585_1]) or (chvE [WP_053430345_1] and mmsB [WP_053430346_1] and mmsA [WP_053431922_1])

91. Oligo-xylan ABC transport
   ATP [cytosol] + H2O [cytosol] + Xylan (4 backbone units, 1 glcur side chain) [extracellular space] => ADP [cytosol] + H+ [cytosol] + Phosphate [cytosol] + Xylan (4 backbone units, 1 glcur side chain) [cytosol]

92. Zinc transport via ABC system, EC 3.6.3.5
   ATP [cytosol] + H2O [cytosol] + Zinc [extracellular space] => ADP [cytosol] + H+ [cytosol] + Phosphate [cytosol] + Zinc [cytosol]
   Genes: WP_053430726.1 or (FED51_RS07650 [WP_010897559_1] and FED51_RS07655 [WP_010897560_1])

93. D-ribose transport via ABC system, EC 3.6.3.17
   ATP [cytosol] + H2O [cytosol] + D-Ribose [extracellular space] => ADP [cytosol] + H+ [cytosol] + Phosphate [cytosol] + D-Ribose [cytosol]
   Genes: (WP_010897246.1 and FED51_RS06885 [WP_053431584_1] and FED51_RS06880 [WP_053431585_1]) or (FED51_RS19075 [WP_010899855_1] and FED51_RS19080 [WP_010899856_1] and rbsB [WP_010899857_1] and rbsD [WP_053430178_1])

94. D ribose transport out via ABC system
   ATP [cytosol] + H2O [cytosol] + D-Ribose [cytosol] => ADP [cytosol] + H+ [cytosol] + Phosphate [cytosol] + D-Ribose [extracellular space]
   Genes: FED51_RS19075 [WP_010899855_1] and FED51_RS19080 [WP_010899856_1] and rbsB [WP_010899857_1] and rbsD [WP_053430178_1]

Genes: FED51_RS15615, ptsP, nagE, FED51_RS11175, FED51_RS05510, FED51_RS04760, FED51_RS01055, FED51_RS04755, FED51_RS01750, FED51_RS12770, FED51_RS04090, FED51_RS13400, phnE, FED51_RS00990, FED51_RS00985, FED51_RS00980, WP_083445537.1, FED51_RS03160, FED51_RS07930, FED51_RS20830, WP_053430825.1, FED51_RS09485, ychF, obgE, FED51_RS19370, FED51_RS19365, FED51_RS19360, FED51_RS04410, WP_010899468.1, FED51_RS13120, WP_010897246.1, FED51_RS06885, FED51_RS06880, FED51_RS04320, ptsG, FED51_RS01085, FED51_RS01080, FED51_RS01090, FED51_RS19515, FED51_RS13385, FED51_RS06080, FED51_RS06090, FED51_RS06085, FED51_RS06375, FED51_RS14875, FED51_RS14885, FED51_RS14880, FED51_RS06155, FED51_RS19260, WP_010899481.1, FED51_RS06270, FED51_RS06265, WP_053431661.1, FED51_RS02490, FED51_RS02500, nhaC, FED51_RS02270, FED51_RS11415, FED51_RS11420, FED51_RS11425, FED51_RS10515, FED51_RS10510, FED51_RS10505, FED51_RS17715, FED51_RS17705, FED51_RS17710, mgtE, WP_053430726.1, FED51_RS07650, FED51_RS07655, FED51_RS19685, FED51_RS09710, FED51_RS17055, FED51_RS19585, FED51_RS01365, FED51_RS03450, pstC, FED51_RS15200, pstA, pstB, FED51_RS07425, WP_053431500.1, FED51_RS19075, FED51_RS19080, rbsB, rbsD, FED51_RS02345, FED51_RS08120, FED51_RS18190, FED51_RS09835, treP, WP_053430918.1, chvE, mmsB, mmsA